One subsystem of EMBL GEMs Marinospirillum minutulum DSM 6287, a genome-scale metabolic model of Marinospirillum minutulum DSM 6287: 5 reactions and 2 genes.
The model file names no subsystems; reactions are grouped by the subsystem or pathway that their identifiers have in BiGG, VMH, KEGG or MetaCyc, so a group may be only a fragment of its pathway.

1. 4-(2-Aminoethyl)-1,2-benzenediol:oxygen oxidoreductase(deaminating)(flavin-containing), EC 1.4.99.4
   Dopamine + H2O + O2 → 3,4-Dihydroxyphenylacetaldehyde + Hydrogen peroxide + Ammonium  (periplasm)

2. Allantoinase, EC 3.5.2.5
   Allantoin + H2O → Allantoate + H+  (cytosol)
   Genes: WP_027848591.1

3. Cyanate aminohydrolase, EC 4.2.1.104
   Cyanate + 3 H+ + Bicarbonate → 2 CO2 + Ammonium  (cytosol)

4. Nitric Oxide reductase (cytochrome b) periplasmic
   Menaquinol 8 [cytosol] + 2 Nitric oxide [periplasm] → Menaquinone 8 [cytosol] + H2O [periplasm] + Nitrous oxide [periplasm]
   Genes: WP_027849414.1

5. Ureidoglycolate hydrolase, EC 3.5.3.19
   2 H+ + H2O + (-)-Ureidoglycolate → CO2 + Glyoxylate + 2 Ammonium  (cytosol)

Genes: WP_027848591.1, WP_027849414.1

Subsystem: Nitrogen metabolism